One subsystem of Gut microbiome atlas model msp_0323, a genome-scale metabolic model of unclassified Clostridiales (metagenomic species pangenome msp_0323): 6 reactions.
The model file names no subsystems; reactions are grouped by the subsystem or pathway that their identifiers have in BiGG, VMH, KEGG or MetaCyc, so a group may be only a fragment of its pathway.

1. ATP:D-glucose 6-phosphotransferase, EC 2.7.1.1, 2.7.1.2
   ATP + D-Glucose -> ADP + D-glucose-6-phosphate  (cytosol)

2. 1D-myo-Inositol 3-phosphate phosphahydrolase, EC 3.1.3.25
   H2O + Inositol 3-phosphate -> Phosphate + H+ + L-Inositol  (cytosol)

3. dTTP:alpha-D-glucose-1-phosphate thymidylyltransferase, EC 2.7.7.24, 2.7.7.33
   Glucose-1-phosphate + TTP <-> PPi + dTDPglucose  (cytosol)

4. dTDPglucose 4,6-hydro-lyase, EC 4.2.1.46
   dTDPglucose -> H2O + dTDP-4-oxo-6-deoxy-D-glucose  (cytosol)

5. dTDP-4-dehydro-6-deoxy-D-glucose 3,5-epimerase, EC 5.1.3.13
   dTDP-4-oxo-6-deoxy-D-glucose <-> dTDP-4-oxo-L-rhamnose  (cytosol)

6. dTDP-6-deoxy-L-mannose:NADP+ 4-oxidoreductase, EC 1.1.1.133
   NADPH + H+ + dTDP-4-oxo-L-rhamnose -> NADP + dTDP-rhamnose  (cytosol)

Subsystem: Streptomycin biosynthesis